Glyoxylate and dicarboxylate metabolism in Palleronia marisminoris CECT 7066
Subsystem of EMBL GEMs Palleronia marisminoris CECT 7066, a genome-scale metabolic model of Palleronia marisminoris CECT 7066. It holds 4 reactions and 6 genes.
The model file names no subsystems; reactions are grouped by the subsystem or pathway that their identifiers have in BiGG, VMH, KEGG or MetaCyc, so a group may be only a fragment of its pathway.

- Glycolate + O2 => Glyoxylate + Hydrogen peroxide in the cytosol. Glycolate oxidase (EC 1.1.3.15), encoded by WP_085853686.1 and WP_085853687.1 and WP_085853928.1.
- Glyoxylate + H2O + NAD+ => 2 H+ + NADH + Oxalate in the cytosol. Glyoxylate oxidase, encoded by WP_085854893.1.
- Glyoxylate + L-Serine <=> Glycine + Hydroxypyruvate in the cytosol. Serine-glyoxilate aminotransferase (EC 2.6.1.45), encoded by WP_085852628.1.
- Glycine + H2O + O2 => Glyoxylate + Hydrogen peroxide + Ammonium in the cytosol. Glycine oxidase (EC 1.4.3.19, 1.4.3.3), encoded by WP_085853736.1.

Genes: WP_085854893.1, WP_085853686.1, WP_085853687.1, WP_085853928.1, WP_085853736.1, WP_085852628.1